Organism: Aegilops tauschii
Source: MapMan bin assignment (PLAZA 5.0)

Genes assigned to this bin (1):
- AET3Gv20533500

MapMan bin: Chromatin organisation > DNA methylation > ROS1-mediated DNA demethylation > regulatory factor (MEM1)
Identifier: 12.5.3.3
Parent bin: Chromatin organisation > DNA methylation > ROS1-mediated DNA demethylation
